Biosynthesis of type II polyketide products - Streptomyces alfalfae
KEGG pathway ssia01057
Organism: Streptomyces alfalfae (Prokaryotes > Bacteria > Actinomycetota > Streptomyces)
The steps and any description are KEGG's general ones. This genome's genes are matched to them by orthology.
Class: Metabolism > Metabolism of terpenoids and polyketides

Reactions:
  FMN => Reduced FMN. Reduced FMN + NAD+ <=> FMN + NADH + H+ (R05705, EC 1.5.1.-). Catalysed by flavin reductase ActVB: A7J05_33160.
  7,9,12-Octaketide intermediate 3 => Octaketide bicyclic intermediate. 7,9,12-Octaketide intermediate 3 <=> Octaketide bicyclic intermediate + H2O (R09305, EC 4.-.-.-). Catalysed by cyclase: A7J05_00285, A7J05_36450.
